Hippo signaling pathway - multiple species - Poecilia mexicana (shortfin molly)
KEGG pathway pmei04392
Organism: Poecilia mexicana (shortfin molly) (Eukaryotes > Animals > Fishes > other Teleostei)
Derived from the reference map by orthology, which does not show that the pathway is active here.
Class: Environmental Information Processing > Signal transduction

Interactions and regulation (reference wiring, genes placed by orthology)
  Key: -> activation, -| inhibition, => induced expression, =| repressed expression, --- binding, -+- dissociation, ..> indirect effect, -/- lost interaction, ... state change.
  106909278 [DCHS1_2] -> the complex of wwc1 + nf2b/nf2a + frmd6/106908104 [FRMD1]/zgc:172136 (indirect effect)
  rassf1 -> stk3
  stk3 -> lats2/lats1; mob1a (phosphorylation)
  lats2/lats1 -| 106921226 [YAP1] (phosphorylation)
  rassf6 -| stk3
  csnk1e/106915477 [CSNK1E] -> the complex of wwc1 + nf2b/nf2a + frmd6/106908104 [FRMD1]/zgc:172136 (indirect effect)
  wwc1 -> the complex of sav1 + stk3 (indirect effect)
  rassf2b/rassf4a -| stk3
  limd1a group (limd1a, ajuba, limd1, wtip) -| sav1; lats2/lats1
  106921226 [YAP1] --- tead1b group (tead1b, tead3, tead3a, tead4, tead1a, 106906521 [TEAD])
  106909278 [DCHS1_2] -> the complex of wwc1 + nf2b/nf2a (indirect effect)
  csnk1e/106915477 [CSNK1E] -> the complex of wwc1 + nf2b/nf2a (indirect effect)
  wwc1 -> the complex of sav1 + stk3 (indirect effect)
  lats2/lats1 -| 106921226 [YAP1]
  pak1 -> tead1b group (indirect effect)

Genes
  pak1 (106916502): serine/threonine-protein kinase PAK 1 isoform X1 [K04409; EC 2.7.11.1]
  stk3 (106904805): serine/threonine kinase 3 [K04412]
  mob1a (106929474): MOB kinase activator 1A isoform X1 [K06685]
  lats2 (106908255): serine/threonine-protein kinase LATS2 [K08791; EC 2.7.11.1]
  lats1 (106926894): serine/threonine-protein kinase LATS1 [K08791; EC 2.7.11.1]
  106915477: casein kinase I isoform epsilon [K08960; EC 2.7.11.1]
  csnk1e (106925736): casein kinase I isoform epsilon-like [K08960; EC 2.7.11.1]
  106906521: transcriptional enhancer factor TEF-3-like [K09448]
  tead1b (106918111): transcriptional enhancer factor TEF-1 isoform X1 [K09448]
  tead3 (106921002): transcriptional enhancer factor TEF-5 isoform X1 [K09448]
  tead3a (106925412): transcriptional enhancer factor TEF-5-like isoform X1 [K09448]
  tead4 (106927967): transcriptional enhancer factor TEF-3 [K09448]
  tead1a (106931102): transcriptional enhancer factor TEF-1 [K09448]
  rassf1 (106925011): Ras association domain-containing protein 1 [K09850]
  rassf1 (106925227): Ras association domain-containing protein 1 [K09850]
  rassf2b (106903650): Ras association domain-containing protein 2/4 [K09851]
  rassf4a (106915140): Ras association domain-containing protein 2/4 [K09851]
  rassf6 (106921624): Ras association domain-containing protein 6 [K09854]
  106909278: protocadherin-16-like isoform X1 [K16507]
  limd1a (106909679): LIM domain-containing protein 1-like [K16682]
  ajuba (106918837): LIM domain-containing protein ajuba-like [K16682]
  limd1 (106923111): LIM domain-containing protein 1 [K16682]
  wtip (106927340): Wilms tumor protein 1-interacting protein [K16682]
  nf2b (106910590): merlin [K16684]
  nf2a (106917034): merlin [K16684]
  wwc1 (106933793): protein KIBRA [K16685]
  sav1 (106922071): scaffold protein salvador [K16686]
  106921226: transcriptional coactivator YAP1-like isoform X1 [K16687]
  106908104: FERM domain-containing protein 1 [K16821]
  zgc:172136 (106915511): FERM domain-containing protein 1 [K16821]
  frmd6 (106904772): FERM domain-containing protein 6 [K16822]
